Pathway: Phosphonate and phosphinate metabolism - Metarhizium robertsii
KEGG pathway maj00440
Organism: Metarhizium robertsii (Eukaryotes > Fungi > Ascomycetes > Sordariomycetes)
Genes are placed on KEGG's reference pathway by orthology. The organism may not use every step.
Class: Metabolism > Metabolism of other amino acids

[Reactions]
  2-Aminoethylphosphonate => CMP-2-aminoethylphosphonate. CTP + 2-Aminoethylphosphonate <=> Diphosphate + CMP-2-aminoethylphosphonate (R04247, EC 2.7.7.14). Catalysed by ethanolamine-phosphate cytidylyltransferase: MAA_08065.
  CMP-2-aminoethylphosphonate => Diacylglyceryl-2-aminoethylphosphonate. CMP-2-aminoethylphosphonate + 1,2-Diacyl-sn-glycerol <=> CMP + Diacylglyceryl-2-aminoethylphosphonate (R04920, EC 2.7.8.1). Catalysed by ethanolaminephosphotransferase: MAA_07361, MAA_08972.
  N-Trimethyl-2-aminoethylphosphonate => CMP-N-trimethyl-2-aminoethylphosphonate. CTP + N-Trimethyl-2-aminoethylphosphonate <=> Diphosphate + CMP-N-trimethyl-2-aminoethylphosphonate (R02590, EC 2.7.7.15). Catalysed by choline-phosphate cytidylyltransferase: MAA_00035.
  2-Aminoethylphosphonate => (2-Amino-1-hydroxyethyl)phosphonate. 2-Aminoethylphosphonate + 2-Oxoglutarate + Oxygen <=> (2-Amino-1-hydroxyethyl)phosphonate + Succinate + CO2 (R10724, EC 1.14.11.46). Catalysed by 2-aminoethylphosphonate dioxygenase: MAA_09259.
